One subsystem of EMBL GEMs Dactylosporangium aurantiacum NRRL B 8018, a genome-scale metabolic model of Dactylosporangium aurantiacum NRRL B 8018: 8 reactions and 6 genes.
The model file names no subsystems; reactions are grouped by the subsystem or pathway that their identifiers have in BiGG, VMH, KEGG or MetaCyc, so a group may be only a fragment of its pathway.

1. Arginase, EC 3.5.3.1
   L-Arginine + H2O → Urea + L Ornithine  (cytosol)
   Genes: WP_081970845.1

2. Ornithine transaminase, EC 2.6.1.13
   2-Oxoglutarate + L Ornithine → L-Glutamate + L-Glutamate 5-semialdehyde  (cytosol)
   Genes: WP_033362418.1

3. Dihydroxy acid dehydratase  2 3 dihydroxy 3 methylpentanoate
   (R)-2,3-Dihydroxy-3-methylpentanoate → H2O + R 2 Oxo 3 methylpentanoate  (cytosol)
   Genes: WP_033362061.1

4. Isoleucine dehydrogenase, EC 1.4.1.20, 1.4.1.9
   H2O + L-Isoleucine + NAD+ ⇌ H+ + NADH + Ammonium + R 2 Oxo 3 methylpentanoate  (cytosol)
   Genes: WP_033365010.1

5. Gamma glutamyltransferase, EC 3.4.19, 3.4.19.13
   Reduced glutathione + H2O ⇌ Cys-Gly + L-Glutamate  (extracellular space)
   Genes: WP_033362745.1

6. Imidazolonepropionase, EC 3.5.2, 3.5.2.7
   H2O + 4-Imidazolone-5-propanoate → N-Formimidoyl-L-glutamate  (cytosol)
   Genes: WP_033365976.1

7. 5 deoxyribos 5 ylhomocysteinase, EC 4.4.1.21
   H2O + S-Ribosyl-L-homocysteine → L-Homocysteine + D-Ribose  (cytosol)

8. O succinylhomoserine lyase  methanethiol, EC 4.2.99.9
   O-Succinyl-L-homoserine + Methanethiol → H+ + L-Methionine + Succinate  (cytosol)

Genes: WP_081970845.1, WP_033362061.1, WP_033362745.1, WP_033365010.1, WP_033365976.1, WP_033362418.1

Subsystem: Amino acids and related molecules